A KEGG organism pathway
Organism: Microcystis aeruginosa (Prokaryotes > Bacteria > Cyanobacteriota > Microcystis)
Genes are placed on KEGG's reference pathway by orthology. The organism may not use every step.

Reactions
L-Aspartate => 4-Phospho-L-aspartate. ATP + L-Aspartate <=> ADP + 4-Phospho-L-aspartate (R00480, EC 2.7.2.4). Catalysed by aspartate kinase: MAE_49560.
Sulfate => Adenylyl sulfate. ATP + Sulfate <=> Diphosphate + Adenylyl sulfate (R00529, EC 2.7.7.4). Catalysed by sulfate adenylyltransferase: MAE_17390.
Pyruvate + L-Aspartate 4-semialdehyde => (2S,4S)-4-Hydroxy-2,3,4,5-tetrahydrodipicolinate. L-Aspartate 4-semialdehyde + Pyruvate <=> (2S,4S)-4-Hydroxy-2,3,4,5-tetrahydrodipicolinate + H2O (R10147, EC 4.3.3.7). Catalysed by 4-hydroxy-tetrahydrodipicolinate synthase: dapA (MAE_62680).
(2S,4S)-4-Hydroxy-2,3,4,5-tetrahydrodipicolinate => 2,3,4,5-Tetrahydrodipicolinate. 2,3,4,5-Tetrahydrodipicolinate + NAD+ + H2O <=> (2S,4S)-4-Hydroxy-2,3,4,5-tetrahydrodipicolinate + NADH + H+ (R04198, EC 1.17.1.8). Catalysed by 4-hydroxy-tetrahydrodipicolinate reductase: dapB (MAE_14590).
(2S,4S)-4-Hydroxy-2,3,4,5-tetrahydrodipicolinate => 2,3,4,5-Tetrahydrodipicolinate. 2,3,4,5-Tetrahydrodipicolinate + NADP+ + H2O <=> (2S,4S)-4-Hydroxy-2,3,4,5-tetrahydrodipicolinate + NADPH + H+ (R04199, EC 1.17.1.8). Catalysed by 4-hydroxy-tetrahydrodipicolinate reductase: dapB.

Other genes on the map
asd (MAE_62690): aspartate beta-semialdehyde dehydrogenese [K00133; EC 1.2.1.11]

Compounds on the reference map, across all species
S-Adenosyl-L-methionine; Pyruvate; L-Aspartate; Sulfate; L-Arginine; L-Serine; L-Tyrosine; L-Threonine; Adenylyl sulfate; L-Aspartate 4-semialdehyde; Isonocardicin A; 3-(4-Hydroxyphenyl)pyruvate; Nocardicin E; Nocardicin A; 4-Phospho-L-aspartate; (S)-4-Hydroxymandelate; 4-Hydroxyphenylglyoxylate; 2,3,4,5-Tetrahydrodipicolinate; N-Acetyl-L-2-amino-6-oxopimelate; L-4-Hydroxyphenylglycine; SQ 26180; Nocardicin C; Isonocardicin C; Nocardicin G; (2S,4S)-4-Hydroxy-2,3,4,5-tetrahydrodipicolinate; C20911; C20912; C20913; C20914; C20915; C20916; Tabtoxin; Tabtoxinine-beta-lactam; Isotabtoxin; Tabtoxinine-delta-lactam; N1-Acetyl-tabtoxinine-beta-lactam; Sulfazecin; MM 42842; 3alpha-Hydroxy-3-aminoacylmonobactamic acid

This pathway is Monobactam biosynthesis - Microcystis aeruginosa.
KEGG pathway mar00261
Class: Metabolism > Biosynthesis of other secondary metabolites

Monobactams are beta-lactam antibiotics containing a monocyclic beta-lactam nucleus, which is structurally different from penicillin and cephalosporin core structures with another fused ring. This diagram shows biosynthesis of nocardicin A, a naturally occurring monobactam, via the pentapeptide formed by condensation of L-4-hydroxyphenylglycine (L-pHPG), L-arginine and L-serine. Other naturally occurring monobactams are also shown but the biosynthetic pathway is not yet fully characterized. Sulfazecin and other 3-aminomonobactamic acid derivatives are derived from serine or threonine, and tabtoxinine-beta-lactam is a phytotoxin. Aztreonam, a synthetic monobactam originally isolated as SQ 26,180 from Chromobacterium violaceum, is the first clinically used monobactam.

Related pathways
Alanine, aspartate and glutamate metabolism; Glycine, serine and threonine metabolism; Lysine biosynthesis; Phenylalanine, tyrosine and tryptophan biosynthesis
